Organism: Ananas comosus
Source: MapMan bin assignment (PLAZA 5.0)

Genes assigned to this bin (2):
- LOC109727043 (L-lactate dehydrogenase B-like)
- LOC109727047 (L-lactate dehydrogenase B-like)

MapMan bin: Carbohydrate metabolism > fermentation > lactic acid fermentation > L-lactate dehydrogenase
Identifier: 3.11.2.1
Parent bin: Carbohydrate metabolism > fermentation > lactic acid fermentation
